Propanoate metabolism in unclassified Lachnospiraceae (metagenomic species pangenome msp_0579)
Subsystem of Gut microbiome atlas model msp_0579, a genome-scale metabolic model of unclassified Lachnospiraceae (metagenomic species pangenome msp_0579). It holds 6 reactions.
The model file names no subsystems; reactions are grouped by the subsystem or pathway that their identifiers have in BiGG, VMH, KEGG or MetaCyc, so a group may be only a fragment of its pathway.

1. acetyl-CoA:phosphate acetyltransferase, EC 2.3.1.8
   Phosphate + H+ + Propionyl-CoA <=> CoA + Propionyl phosphate  (cytosol)

2. ATP:acetate phosphotransferase, EC 2.7.2.1, 2.7.2.15
   ADP + Propionyl phosphate => ATP + H+ + Propionate  (cytosol)

3. 1-Aminocyclopropane-1-carboxylate endolyase (deaminating), EC 3.5.99.7
   H2O + 1-Aminocyclopropane-1-carboxylate => NH3 + 2-Oxobutyrate  (cytosol)

4. 2-Hydroxybutyrate:NAD+ oxidoreductase, EC 1.1.1.27
   NADH + H+ + 2-Oxobutyrate => NAD + 2-Hydroxybutyrate  (cytosol)

5. Glycerone-phosphate phospho-lyase, EC 4.2.3.3
   Glycerone-phosphate => Phosphate + H+ + 2-Oxopropanal  (cytosol)

6. Propane-1,2-diol:NAD+ oxidoreductase, EC 1.1.1.77
   NADH + H+ + L-Lactaldehyde => NAD + 1,2-Propanediol  (cytosol)